Guanine degradation in Lentilactobacillus curieae

Class: Purine metabolism. Proteins placed by automatic annotation (unreviewed entries).

Sub-pathway: xanthine from guanine
Step 1 of 1: guanine deaminase (EC 3.5.4.3). Genes: PL11_005495 (A0A1S6QII6)
  guanine + H2O + H(+) = xanthine + NH4(+) [RHEA:14665]
